# Wnt signaling pathway - Tenebrio molitor (yellow mealworm)
KEGG pathway tmol04310
Organism: Tenebrio molitor (yellow mealworm) (Eukaryotes > Animals > Insects > Coleoptera)
The steps and any description are KEGG's general ones. This genome's genes are matched to them by orthology.
Only part of this genome's gene assignments is listed here.
Class: Environmental Information Processing > Signal transduction

[Interactions and regulation (reference wiring, genes placed by orthology)]
- por activates Wnt6 group (Wnt6, Wnt2, Wnt4, Wnt10, wg, 138122705 [WNT4], 138122642 [WNT5], 138131289 [WNT9], 138130077 [WNT11]).
- Wnt6 group activates fz2/fz/138138014 [FZD4] and arr.
- arr binds fz2/fz/138138014 [FZD4].
- fz2/fz/138138014 [FZD4] acts indirectly on dsh.
- dsh inhibits 138133761 [GSK3B].
- dsh binds CkIIalpha/CkIIbeta/138139936 [CSNK2A].
- 138133761 [GSK3B] binds 138140152 [FRAT2].
- 138133761 [GSK3B] inhibits arm/arm2 by phosphorylation.
- 138140152 [FRAT2] binds dsh.
- arm/arm2 activates pan.
- pan induces expression of Jra/138132566 [JUN] and 138132807 [CCND1].
- Notum inhibits Wnt6 group.
- Pka-C1/138136650 [PKA] binds Psn.
- Pka-C1/138136650 [PKA] inhibits 138133761 [GSK3B].
- Pka-C1/138136650 [PKA] phosphorylates arm/arm2.
- Psn activates arm/arm2.
- 138125402 [CSNK1A] binds Axn and arm/arm2.
- Axn binds dco, dsh, 138133761 [GSK3B], 138137565 [APC] and arm/arm2.
- 138137565 [APC] binds arm/arm2 and dsh.
- 138135986 [LZTS2] inhibits arm/arm2.
- 138138666 [MAP3K7] phosphorylates nmo.
- nmo inhibits pan by phosphorylation.
- Sirt1 inhibits arm/arm2.
- pont binds pan and arm/arm2.
- Med activates pan.
- nej binds pan.
- 138140391 [WIF1] inhibits Wnt6 group.
- 138126709 [BAMBI] activates arr and fz2/fz/138138014 [FZD4] by binding.
- 138126709 [BAMBI] activates dsh.
- 138138874 [APCDD1] inhibits Wnt6 group and arr.
- nkd activates dsh.
- nkd inhibits dsh.
- dsh acts indirectly on RhoL group (RhoL, Mtl, 138135067 [RAC1], 138141388 [RAC1]).
- dsh binds Vang and 138124951 [PRICKLE].
- 138124951 [PRICKLE] binds Vang.
- RhoL group activates bsk.
- 138137565 [APC] binds 138134248 [SKP1].
- 138134248 [SKP1] binds ebi.
- ebi binds 138137565 [APC].
- ebi ubiquitinates arm/arm2.
- 138131782 [SIAH1]/138135378 [SIAH1]/138138301 [SIAH1] binds 138136744 [CACYBP] and arm/arm2.
- 138136744 [CACYBP] binds 138134248 [SKP1].
- slmb ubiquitinates arm/arm2.
- slmb binds 138134248 [SKP1].
- 138134248 [SKP1] binds 138124297 [CUL1].
- 138124297 [CUL1] binds Roc1a.
- CtBP inhibits pan.
- gro/138134893 [GRO] inhibits pan.
- p120ctn inhibits pan.
- DAAM binds dsh.
- 138130077 [WNT11] activates fz2/fz/138138014 [FZD4].
- fz2/fz/138138014 [FZD4] binds 138127713 [ROR1].
- 138122642 [WNT5] activates fz2/fz/138138014 [FZD4].
- fz2/fz/138138014 [FZD4] acts indirectly on norpA/Plc21C.
- norpA/Plc21C is linked to CaMKII, 138128267 [PPP3C]/138132493 [PPP3R] and 138128913 [PRKCA] via Calcium cation.

[Genes]
- por (138140487): O-palmitoleoyl transferase [K00181; EC 2.3.1.250]
- 138122705: wingless-type MMTV integration site family, member 4 [K00408]
- 138122642: wingless-type MMTV integration site family, member 5 [K00444]
- Wnt6 (138130700): wingless-type MMTV integration site family, member 6 [K00445]
- Wnt2 (138122957): wingless-type MMTV integration site family, member 7 [K00572]
- Wnt4 (138131288): wingless-type MMTV integration site family, member 9 [K01064]
- 138131289: wingless-type MMTV integration site family, member 9 [K01064]
- Wnt10 (138130699): wingless-type MMTV integration site family, member 10 [K01357]
- 138130077: wingless-type MMTV integration site family, member 11 [K01384]
- 138140391: WNT inhibitory factor 1 [K01691]
- 138137565: adenomatosis polyposis coli protein [K02085]
- arm (138126739): catenin beta 1 [K02105]
- arm2 (138126740): catenin beta 1 [K02105]
- Axn (138137905): axin 1 [K02157]
- dally (138130124): dally [K02306]
- dsh (138128293): segment polarity protein dishevelled [K02353]
- 138138014: frizzled-4-like [K02354]
- fz2 (138141351): frizzled 5/8 [K02375]
- fz (138132356): frizzled 1/7 [K02432]
- 138128913: classical protein kinase C alpha type [K02677; EC 2.7.11.13]
- arr (138133783): low density lipoprotein receptor-related protein 5/6 [K03068]
- 138133761: glycogen synthase kinase 3 beta [K03083; EC 2.7.11.26]
- 138134248: S-phase kinase-associated protein 1 [K03094]
- 138140152: frequently rearranged in advanced T-cell lymphomas 2 [K03096]
- CkIIalpha (138139783): casein kinase II subunit alpha [K03097; EC 2.7.11.1]
- 138139936: casein kinase II subunit alpha [K03097; EC 2.7.11.1]
- CkIIbeta (138135153): casein kinase II subunit beta [K03115]
- wg (138130892): wingless-type MMTV integration site family, member 1 [K03209]
- nkd (138139875): naked cuticle [K03213]
- 138124297: cullin 1 [K03347]
- slmb (138135722): F-box and WD-40 domain protein 1/11 [K03362]
- Roc1a (138133669): E3 ubiquitin-protein ligase RBX1 [K03868; EC 2.3.2.32]
- Pka-C1 (138134489): protein kinase A [K04345; EC 2.7.11.11]
- 138136650: protein kinase A [K04345; EC 2.7.11.11]
- 138128267: serine/threonine-protein phosphatase 2B catalytic subunit [K04348; EC 3.1.3.16]
- RhoL (138131396): ras-like GTP-binding protein RhoL isoform X1 [K04392]
- 138135067: cdc42 homolog [K04392]
- Mtl (138136019): ras-related C3 botulinum toxin substrate 1 [K04392]
- 138141388: ras-related protein Rac1 [K04392]
- 138138666: mitogen-activated protein kinase kinase kinase 7 [K04427; EC 2.7.11.25]
- bsk (138139268): mitogen-activated protein kinase 8/9/10 (c-Jun N-terminal kinase) [K04440; EC 2.7.11.24]
- 138132566: transcription factor Jra-like [K04448]
- Jra (138132856): (RefSeq) transcription factor Jra [K04448]
- nmo (138126118): nemo like kinase [K04468; EC 2.7.11.24]
- pan (138131970): (RefSeq) protein pangolin, isoforms A\/H\/I\/S isoform X1 [K04491]
- CtBP (138126169): C-terminal binding protein [K04496; EC 1.1.1.428]
- 138134893: groucho [K04497]
- gro (138135158): groucho [K04497]
- nej (138134131): (RefSeq) CREB-binding protein isoform X1 [K04498; EC 2.3.1.48]
- pont (138126707): RuvB-like protein 1 [K04499; EC 5.6.2.4]
- Med (138140342): mothers against decapentaplegic homolog 4 [K04501]
- 138132807: G1/S-specific cyclin-D1 [K04503]
- Psn (138123931): presenilin 1 [K04505; EC 3.4.23.-]
- 138131782: uncharacterized protein [K04506; EC 2.3.2.27]
- 138135378: E3 ubiquitin-protein ligase siah-1-like [K04506; EC 2.3.2.27]
- 138138301: E3 ubiquitin-protein ligase SIAH1-like [K04506; EC 2.3.2.27]
- 138136744: calcyclin binding protein [K04507]
- ebi (138131789): transducin (beta)-like 1 [K04508]
- Vang (138134431): vang-like [K04510]
- 138124951: prickle [K04511]
- DAAM (138132816): dishevelled associated activator of morphogenesis [K04512]
- CaMKII (138136416): calcium/calmodulin-dependent protein kinase (CaM kinase) II [K04515; EC 2.7.11.17]
- stan (138125379): cadherin EGF LAG seven-pass G-type receptor 1 [K04600]
- 138127713: receptor tyrosine kinase-like orphan receptor 1 [K05122; EC 2.7.10.1]
- norpA (138132944): phosphatidylinositol phospholipase C, beta [K05858; EC 3.1.4.11]
- Plc21C (138133365): phosphatidylinositol phospholipase C, beta [K05858; EC 3.1.4.11]
- 138132493: serine/threonine-protein phosphatase 2B regulatory subunit [K06268]
- rk (138134050): leucine-rich repeat-containing G protein-coupled receptor 6 [K08399]
- 138125402: casein kinase 1, alpha [K08957; EC 2.7.11.1]
- dco (138138458): casein kinase 1, epsilon [K08960; EC 2.7.11.1]
- 138126709: BMP and activin membrane-bound inhibitor [K10162]
- Sirt1 (138136377): NAD-dependent protein deacetylase sirtuin 1 [K11411; EC 2.3.1.286]
- Notum (138135303): O-palmitoleoyl-L-serine hydrolase [K19882; EC 3.1.1.98]
- dgo (138138165): ankyrin repeat domain-containing protein 6 [K21435]
- Ccn (138139853): CCN family member 4 [K22471]
- Cby (138138065): protein chibby 1 [K23402]
- p120ctn (138140463): catenin delta-2 [K23491]
- Smox (138122882): mothers against decapentaplegic homolog 3 [K23605]
- 138138874: protein APCDD1 [K25812]
- 138135986: leucine zipper putative tumor suppressor 2 [K26471]
- 138135004: colorectal mutant cancer protein [K26734]
